Alternate Carbon Metabolism in Marinobacter lutaoensis T5054
Subsystem of EMBL GEMs Marinobacter lutaoensis T5054, a genome-scale metabolic model of Marinobacter lutaoensis T5054. It holds 71 reactions and 61 genes.
The model file names no subsystems; reactions are grouped by the subsystem or pathway that their identifiers have in BiGG, VMH, KEGG or MetaCyc, so a group may be only a fragment of its pathway.

1. 2hh24dd hydratase
   H2O + 2-Hydroxyhepta-2-4-dienedioate => 2,4-Dihydroxyhept-2-enedioate  (cytosol)

2. 2,4-dihydroxyhept-2-ene-1,7-dioic acid aldolase, EC 4.1.2.52
   2,4-Dihydroxyhept-2-enedioate => Pyruvate + Succinic semialdehyde  (cytosol)
   Genes: WP_076724887.1

3. Methylisocitrate lyase, EC 4.1.3.30
   Methylisocitrate <=> Pyruvate + Succinate  (cytosol)
   Genes: WP_076722913.1

4. 3-oxoacid CoA-transferase (Succinyl-CoA: 3-methylbutanoate)
   Succinyl-CoA + 3-Methylbutanoic acid <=> Succinate + Isovaleryl-CoA  (cytosol)
   Genes: WP_076725274.1

5. 4-methyl-2-oxopentaoate dehydrogenase (ferredoxin)
   4-Methyl-2-oxopentanoate + CoA + Ferredoxin (oxidized form 4:2) <=> CO2 + H+ + Isovaleryl-CoA + Ferredoxin (reduced form 4:2)  (cytosol)

6. Butyraldehyde:ferredoxin oxidoreductase
   Butanal + H2O + Ferredoxin (oxidized form 4:2) <=> Butyrate (n-C4:0) + 3 H+ + Ferredoxin (reduced form 4:2)  (cytosol)

7. 3-methyl-2-oxopentanoate dehydrogenase (ferredoxin)
   (S)-3-Methyl-2-oxopentanoate + CoA + Ferredoxin (oxidized form 4:2) <=> CO2 + H+ + 2-Methylbutanoyl-CoA + Ferredoxin (reduced form 4:2)  (cytosol)

8. Propanoyl-CoA: succinate CoA-transferase, EC 2.8.3.1
   Propanoyl-CoA + Succinate => Propionate (n-C3:0) + Succinyl-CoA  (cytosol)
   Genes: WP_076725792.1

9. Acetate-CoA ligase (ADP-forming), EC 6.2.1.13
   ATP + CoA + Propionate (n-C3:0) => ADP + Phosphate + Propanoyl-CoA  (cytosol)
   Genes: WP_076725336.1

10. 2-methylcitrate synthase, EC 2.3.3.5
   H2O + Oxaloacetate + Propanoyl-CoA => 2-Methylcitrate + CoA + H+  (cytosol)
   Genes: WP_076722914.1

11. 2-methylcitrate dehydratase, EC 4.2.1.79
   2-Methylcitrate => Cis-2-Methylaconitate + H2O  (cytosol)
   Genes: WP_076722917.1

12. 2-methylisocitrate dehydratase, EC 4.2.1.99
   Cis-2-Methylaconitate + H2O <=> Methylisocitrate  (cytosol)
   Genes: WP_076722915.1 or WP_076722977.1 or WP_076725053.1

13. Phosphate acetyltransferase, EC 2.3.1.8
   Phosphate + Propanoyl-CoA => CoA + Propanoyl phosphate  (cytosol)
   Genes: WP_076723881.1

14. Propionate kinase, EC 2.7.2.15
   ADP + Propanoyl phosphate <=> ATP + Propionate (n-C3:0)  (cytosol)
   Genes: WP_084206800.1

15. Arabinose-5-phosphate isomerase, EC 5.3.1.13
   D-Ribulose 5-phosphate <=> D-Arabinose 5-phosphate  (cytosol)
   Genes: WP_076722489.1

16. N-acetylmuramate 6-phosphate hydrolase, EC 4.2.1.126
   N-acetylmuramate 6-phosphate + H2O => N-Acetyl-D-glucosamine 6-phosphate + D-Lactate  (cytosol)

17. Alcohol dehydrogenase (methanol), EC 1.1.1.244
   Methanol + NAD+ <=> Formaldehyde + H+ + NADH  (cytosol)
   Genes: WP_076724799.1

18. Alcohol dehydrogenase (glycerol), EC 1.1.1.72
   D-Glyceraldehyde + H+ + NADH <=> Glycerol + NAD+  (cytosol)
   Genes: WP_076723820.1 or WP_076724506.1

19. Glycerol kinase, EC 2.7.1.30
   ATP + Glycerol => ADP + Glycerol 3-phosphate + H+  (cytosol)
   Genes: WP_076725279.1

20. Glycerol-3-phosphate dehydrogenase (NADP), EC 1.1.1.94
   Glycerol 3-phosphate + NADP+ <=> Dihydroxyacetone phosphate + H+ + NADPH  (cytosol)
   Genes: WP_076724035.1

21. Alcohol dehydrogenase (butanol), EC 1.1.1, 1.1.1.-
   NAD+ + Butanol <=> Butanal + H+ + NADH  (cytosol)
   Genes: WP_076723820.1 or WP_076724799.1

22. Aldehyde dehydrogenase (acetaldehyde, NAD), EC 1.2.1.5
   Acetaldehyde + H2O + NAD+ => Acetate + 2 H+ + NADH  (cytosol)
   Genes: WP_076725092.1

23. Aldehyde dehydrogenase (acetaldehyde, NADP), EC 1.2.1.5
   Acetaldehyde + H2O + NADP+ => Acetate + 2 H+ + NADPH  (cytosol)
   Genes: WP_076725092.1

24. Aldehyde dehydrogenase (propanal, NADP)
   H2O + NADP+ + Propanal => 2 H+ + NADPH + Propionate (n-C3:0)  (cytosol)
   Genes: WP_076725092.1

25. L-fucose isomerase, EC 5.3.1.3
   D Arabinose <=> D-Ribulose  (cytosol)
   Genes: WP_076724242.1

26. Arginine deiminase, EC 3.5.3.6
   L-Arginine + H2O => L-Citrulline + Ammonium  (cytosol)
   Genes: WP_076723531.1

27. 3,5-cyclic-nucleotide phosphodiesterase
   H2O + Cyclic diguanosine monophosphate => H+ + 5-Phosphoguanylyl(3->5)guanosine  (cytosol)
   Genes: WP_076723191.1 or WP_076723306.1 or WP_076723882.1 or WP_076724262.1 or WP_076725043.1 or WP_076725256.1 or WP_076725332.1 or WP_084206733.1

28. Beta-fructofuranosidase, EC 3.2.1.26
   H2O + Sucrose 6-phosphate => D-Fructose + D-Glucose 6-phosphate  (cytosol)

29. Hexokinase (D-fructose:ATP), EC 2.7.1.4
   ATP + D-Fructose => ADP + D-Fructose 6-phosphate + H+  (cytosol)
   Genes: WP_076723330.1

30. Mannose-6-phosphate isomerase, EC 5.3.1.8
   D-Mannose 6-phosphate <=> D-Fructose 6-phosphate  (cytosol)

31. Phosphoglucomutase, EC 5.4.2.5
   D-Glucose 1-phosphate <=> D-Glucose 6-phosphate  (cytosol)
   Genes: WP_076722559.1

32. Formyl-CoA Transferase, EC 2.8.3.16
   Formyl-CoA + Oxalate <=> Formate + Oxalyl-CoA  (cytosol)
   Genes: WP_076723078.1

33. Fructose-1-phosphate kinase, EC 2.7.1.56
   ATP + D-Fructose 1-phosphate => ADP + D-Fructose 1,6-bisphosphate + H+  (cytosol)
   Genes: WP_076724688.1

34. Galactokinase, EC 2.7.1.6
   ATP + D-Galactose <=> ADP + Alpha-D-Galactose 1-phosphate + H+  (cytosol)
   Genes: WP_076722941.1

35. Gluconokinase, EC 2.7.1.12
   ATP + D-Gluconate => 6-Phospho-D-gluconate + ADP + H+  (cytosol)
   Genes: WP_076723374.1

36. Glucuronate isomerase (D-glucuronate), EC 5.3.1.12
   D-Glucuronate <=> D-Fructuronate  (cytosol)

37. Mannonate oxidoreductase, EC 1.1.1.57
   D-Mannonate + NAD+ <=> D-Fructuronate + H+ + NADH  (cytosol)
   Genes: WP_076723333.1

38. Hydroxypyruvate isomerase, EC 5.3.1.22
   Hydroxypyruvate <=> 2-Hydroxy-3-oxopropanoate  (cytosol)
   Genes: WP_076725858.1

39. Tartronate semialdehyde reductase, EC 1.1.1.60
   2-Hydroxy-3-oxopropanoate + H+ + NADH <=> (R)-Glycerate + NAD+  (cytosol)
   Genes: WP_076725857.1

40. Hydroxypyruvate reductase (NADH), EC 1.1.1.81
   H+ + Hydroxypyruvate + NADH => (R)-Glycerate + NAD+  (cytosol)
   Genes: WP_076723781.1 or WP_076725075.1

41. Lactaldehyde dehydrogenase, EC 1.2.1.22
   H2O + L-Lactaldehyde + NAD+ => 2 H+ + L-Lactate + NADH  (cytosol)
   Genes: WP_076724886.1

42. Lacaldehyde reductase (S-propane-1,2-diol forming), EC 1.1.1.77
   H+ + L-Lactaldehyde + NADH <=> (S)-Propane-1,2-diol + NAD+  (cytosol)
   Genes: WP_076723820.1

43. Malate decarboxylating oxidoreductase (decarboxylating), EC 1.1.1.83
   D-Malate + NAD+ => CO2 + NADH + Pyruvate  (cytosol)
   Genes: WP_076725342.1

44. D-mannonate hydrolyase, EC 4.2.1.8
   D-Mannonate => 2-Dehydro-3-deoxy-D-gluconate + H2O  (cytosol)

45. Phenylacetate-CoA ligase, EC 6.2.1.30
   ATP + CoA + Phenylacetic acid => AMP + Phenylacetyl-CoA + Diphosphate  (cytosol)
   Genes: WP_076725175.1

46. Ring 1,2-phenylacetyl-CoA epoxidase (NADPH)
   H+ + NADPH + O2 + Phenylacetyl-CoA => H2O + NADP+ + Ring 1,2-epoxyphenylacetyl-CoA  (cytosol)

47. Ring 1,2-epoxyphenylacetyl-CoA isomerase (oxepin-CoA forming)
   Ring 1,2-epoxyphenylacetyl-CoA <=> 2-oxepin-2(3H)-ylideneacetyl-CoA  (cytosol)
   Genes: WP_076723080.1 or WP_076725178.1

48. Oxepin-CoA hydrolase/ 3-oxo-5,6-dehydrosuberyl-CoA semialdehyde dehydrogenase (NADP+)
   2-oxepin-2(3H)-ylideneacetyl-CoA + 2 H2O + NADP+ => 3-oxo-5,6-dehydrosuberyl-CoA + 2 H+ + NADPH  (cytosol)
   Genes: WP_076724165.1

49. 3-oxo-5,6-dehydrosuberyl-CoA thiolase, EC 2.3.1.223
   3-oxo-5,6-dehydrosuberyl-CoA + CoA => 2,3-dehydroadipyl-CoA + Acetyl-CoA  (cytosol)
   Genes: (WP_076723080.1 and WP_076725398.1) or (WP_076725178.1 and WP_076725398.1)

50. 2,3-dehydroadipyl-CoA hydratase, EC 4.2.1.17
   2,3-dehydroadipyl-CoA + H2O <=> (3S)-3-Hydroxyadipyl-CoA  (cytosol)
   Genes: WP_076725393.1

51. 3-hydroxyadipyl-CoA dehydrogenase (NAD+), EC 1.1.1.35
   (3S)-3-Hydroxyadipyl-CoA + NAD+ <=> H+ + NADH + 3-Oxoadipyl-CoA  (cytosol)

52. Phosphoglycolate phosphatase, EC 3.1.3.18
   2-Phosphoglycolate + H2O => Glycolate + Phosphate  (cytosol)
   Genes: WP_076724616.1 or WP_076724922.1 or WP_076725920.1

53. Glycolate oxidase
   Glycolate + Ubiquinone-8 => Glyoxylate + Ubiquinol-8  (cytosol)
   Genes: (WP_076724665.1 and WP_076724666.1) or (WP_076724664.1 and WP_076724665.1 and WP_076724666.1)

54. Glycolate oxidase
   Glycolate + Menaquinone 8 => Glyoxylate + Menaquinol 8  (cytosol)
   Genes: (WP_076724665.1 and WP_076724666.1) or (WP_076724664.1 and WP_076724665.1 and WP_076724666.1)

55. Glycolate oxidase
   2-Demethylmenaquinone 8 + Glycolate => 2-Demethylmenaquinol 8 + Glyoxylate  (cytosol)
   Genes: (WP_076724665.1 and WP_076724666.1) or (WP_076724664.1 and WP_076724665.1 and WP_076724666.1)

56. Phosphomannomutase, EC 5.4.2.8
   D-Mannose 1-phosphate <=> D-Mannose 6-phosphate  (cytosol)
   Genes: WP_076724955.1

57. Ribokinase, EC 2.7.1.15
   ATP + D-Ribose => ADP + H+ + Alpha-D-Ribose 5-phosphate  (cytosol)

58. Trehalose-phosphatase, EC 3.1.3.12
   H2O + Alpha,alpha'-Trehalose 6-phosphate => Phosphate + Trehalose  (cytosol)
   Genes: WP_084206800.1

59. Maltose trehalose isomerase, EC 5.4.99.16
   Trehalose <=> Maltose  (cytosol)
   Genes: WP_076724339.1

60. Amylomaltase (maltotriose), EC 2.4.1.25
   Maltose + Maltotriose => D-Glucose + Maltotetraose  (cytosol)
   Genes: WP_076723988.1

61. Amylomaltase (maltotetraose), EC 2.4.1.25
   Maltose + Maltotetraose => D-Glucose + Maltopentaose  (cytosol)
   Genes: WP_076723988.1

62. Amylomaltase (maltopentaose), EC 2.4.1.25
   Maltose + Maltopentaose => D-Glucose + Maltohexaose  (cytosol)
   Genes: WP_076723988.1

63. Amylomaltase (maltohexaose), EC 2.4.1.25
   Maltose + Maltohexaose => D-Glucose + Maltoheptaose  (cytosol)
   Genes: WP_076723988.1

64. Maltodextrin glucosidase (maltoheptaose), EC 3.2.1.20
   H2O + Maltoheptaose => D-Glucose + Maltohexaose  (cytosol)

65. Maltodextrin phosphorylase (maltohexaose), EC 2.4.1.1
   Maltohexaose + Phosphate <=> D-Glucose 1-phosphate + Maltopentaose  (cytosol)

66. Maltodextrin phosphorylase (maltopentaose), EC 2.4.1.1
   Maltopentaose + Phosphate <=> D-Glucose 1-phosphate + Maltotetraose  (cytosol)

67. Maltodextrin glucosidase (maltotetraose)
   H2O + Maltotetraose => D-Glucose + Maltotriose  (cytosol)

68. Maltodextrin glucosidase (maltotriose), EC 3.2.1.20
   H2O + Maltotriose => D-Glucose + Maltose  (cytosol)

69. UDPglucose 4-epimerase, EC 5.1.3.2
   UDPglucose <=> UDPgalactose  (cytosol)
   Genes: WP_076722874.1 or WP_076722946.1 or WP_076722955.1

70. Xylose isomerase, EC 5.3.1.5
   D-Xylose <=> D-Xylulose  (cytosol)

71. Xylulokinase, EC 2.7.1.17
   ATP + D-Xylulose => ADP + H+ + D-Xylulose 5-phosphate  (cytosol)
   Genes: WP_076723331.1

Genes: WP_076722489.1, WP_076725336.1, WP_076724799.1, WP_076723820.1, WP_076724506.1, WP_076725092.1, WP_076723988.1, WP_076724242.1, WP_076723531.1, WP_076723191.1, WP_076723306.1, WP_076723882.1, WP_076724262.1, WP_076725043.1, WP_076725256.1, WP_076725332.1, WP_084206733.1, WP_076725393.1, WP_076724887.1, WP_076723078.1, WP_076724688.1, WP_076724035.1, WP_076722941.1, WP_076724665.1, WP_076724666.1, WP_076724664.1, WP_076725279.1, WP_076723374.1, WP_076723330.1, WP_076725858.1, WP_076723781.1, WP_076725075.1, WP_076724886.1, WP_076725342.1, WP_076723333.1, WP_076722917.1, WP_076722913.1, WP_076722914.1, WP_076722915.1, WP_076722977.1, WP_076725053.1, WP_076724339.1, WP_076725274.1, WP_076724165.1, WP_076723080.1, WP_076725398.1, WP_076725178.1, WP_076725175.1, WP_076724616.1, WP_076724922.1, WP_076725920.1, WP_076722559.1, WP_076724955.1, WP_084206800.1, WP_076725792.1, WP_076723881.1, WP_076725857.1, WP_076722874.1, WP_076722946.1, WP_076722955.1, WP_076723331.1